Organism: Brassica oleracea var. capitata
Source: Boleracea_capitataCyc enzyme list, placed on PMN pathways by enzyme name (computationally predicted pathway/genome database)

Reactions in order:
1. phosphoenolpyruvate + D-erythrose 4-phosphate + H2O => 3-deoxy-D-arabino-heptulosonate 7-phosphate + phosphate (EC 2.5.1.54)
   enzyme: 3-deoxy-7-phosphoheptulonate synthase, encoded by Bol027493, Bol013589, Bol028855
2. 3-deoxy-D-arabino-heptulosonate 7-phosphate => 3-dehydroquinate + phosphate (EC 4.2.3.4)
   enzyme: 3-dehydroquinate synthase, encoded by Bol019298

Genes (4): Bol027493, Bol013589, Bol028855, Bol019298

This is the pathway 3-dehydroquinate biosynthesis I

Identifier: PWY-6164
Pathway class: 3-Dehydroquinate Biosynthesis
Part of: chorismate biosynthesis I
Linked pathways: D-erythrose 4-phosphate -> pentose phosphate pathway (non-oxidative branch); 3-dehydroquinate -> chorismate biosynthesis from 3-dehydroquinate; phosphoenolpyruvate -> Glycolysis
Evidence in the reference record: experimental

Summary (from the reference record of this pathway):
Chorismate is an intermediate in the synthesis of three amino acids: L-phenylalanine, L-tyrosine and L-tryptophan. In addition it is a precursor of folic acid, ubiquinone, menaquinone, and enterochelin [PMID 4200844]. Chorismate is synthesized from 3-dehydroquinate, which can be synthesized in different pathways in different organisms. In this pathway, which describes 3-dehydroquinate biosynthesis in bacteria, it is synthesized from the common central metabolism intermediate D-erythrose 4-phosphate in two steps. The pathway describes the first part of the shikimate pathway (see chorismate biosynthesis I), and is found in prokaryotes (mostly bacteria) and several eukaryotes, including ascomycete fungi, apicomplexans, plants and algae [PMID 16963634]. In Escherichia coli, the first reaction in the pathway is catalyzed by three separate enzymes, each of which is subject to feedback inhibition by one of the three amino acids that are synthesized from chorismate - L-phenylalanine, L-tyrosine and L-tryptophan. The enzyme subject to regulation by tryptophan (encoded by aroH) cannot be inhibited more than 60 percent, ensuring that sufficient enzymatic activity is present to permit synthesis of the other four metabolites synthesized from chorismate even in the presence of all three amino acids.
